Phospholipid metabolism in Limisphaera ngatamarikiensis

Class: Lipid metabolism. Proteins placed by automatic annotation (unreviewed entries).

Member: acyl phosphate:glycerol-3-phosphate acyltransferase (EC 2.3.1.275). Genes: plsY (G4L39_04550, A0A6M1RGE6), plsY (G4L39_09550, A0A6M1RQG7)
  an acyl phosphate + sn-glycerol 3-phosphate = a 1-acyl-sn-glycero-3-phosphate + phosphate [RHEA:34075]
Member: phosphate acyltransferase (EC 2.3.1.274). Genes: plsX (G4L39_09440, A0A6M1RIS8)
  a fatty acyl-[ACP] + phosphate = an acyl phosphate + holo-[ACP] [RHEA:42292]
